Propanoate metabolism - Prevotella communis
KEGG pathway pcou00640
Organism: Prevotella communis (Prokaryotes > Bacteria > Bacteroidota > Prevotella)
The steps and any description are KEGG's general ones. This genome's genes are matched to them by orthology.
Class: Metabolism > Carbohydrate metabolism

[Propanoyl-CoA metabolism, propanoyl-CoA => succinyl-CoA (module M00741, partly present)]
1. Propanoyl-CoA => (S)-Methylmalonyl-CoA. Reaction R01859. No gene is listed for this step.
2. (S)-Methylmalonyl-CoA <=> (R)-Methylmalonyl-CoA. (R)-Methylmalonyl-CoA <=> (S)-Methylmalonyl-CoA (R02765, EC 5.1.99.1). Catalysed by methylmalonyl-CoA/ethylmalonyl-CoA epimerase: mce (L6468_08395).
3. (R)-Methylmalonyl-CoA <=> Succinyl-CoA (R00833, EC 5.4.99.2). Catalysed by methylmalonyl-CoA mutase: mutA (L6468_04515), scpA (L6468_04520).

[Further reactions]
  Propanoyl-CoA <=> Propionyladenylate. Propionyladenylate + CoA <=> AMP + Propanoyl-CoA (R00926, EC 6.2.1.1). Catalysed by acetyl-CoA synthetase: L6468_01740.
  Propionyladenylate <=> Propanoate. ATP + Propanoate <=> Diphosphate + Propionyladenylate (R01354, EC 6.2.1.1). Catalysed by acetyl-CoA synthetase: L6468_01740.
  Propanoyl phosphate <=> Propanoyl-CoA. Propanoyl-CoA + Orthophosphate <=> Propanoyl phosphate + CoA (R00921, EC 2.3.1.8). Catalysed by phosphate acetyltransferase: pta (L6468_01640).
  2-Oxobutanoate <=> Propanoyl-CoA. 2-Oxobutanoate + CoA <=> Propanoyl-CoA + Formate (R06987, EC 2.3.1.54). Catalysed by formate C-acetyltransferase: pflB (L6468_02040).
  Enzyme N6-(dihydrolipoyl)lysine => Enzyme N6-(lipoyl)lysine. Enzyme N6-(dihydrolipoyl)lysine + NAD+ <=> Enzyme N6-(lipoyl)lysine + NADH + H+ (R07618, EC 1.8.1.4). Catalysed by dihydrolipoyl dehydrogenase: L6468_03180.
  Propanoate <=> Propanoyl phosphate. ATP + Propanoate <=> ADP + Propanoyl phosphate (R01353, EC 2.7.2.1). Catalysed by acetate kinase: L6468_01645.
